Organism: Brachypodium distachyon
Source: MapMan bin assignment (PLAZA 5.0)

Genes assigned to this bin (4):
- LOC106865736 (BTB/POZ and MATH domain-containing protein 4)
- LOC100826375 (BTB/POZ and MATH domain-containing protein 5)
- LOC100828421 (BTB/POZ and MATH domain-containing protein 3)
- LOC100834579 (BTB/POZ and MATH domain-containing protein 1)

MapMan bin: Protein homeostasis > ubiquitin-proteasome system > ubiquitin-fold protein conjugation > Cullin-based ubiquitylation complexes > CUL3-BTB E3 ubiquitin ligase complexes > BTB/POZ substrate adaptor activities > substrate adaptor (BPM)
Identifier: 19.2.2.8.2.2.6
Parent bin: Protein homeostasis > ubiquitin-proteasome system > ubiquitin-fold protein conjugation > Cullin-based ubiquitylation complexes > CUL3-BTB E3 ubiquitin ligase complexes > BTB/POZ substrate adaptor activities
